Receptor: ADGRL3
Organism: Gallus gallus

Ligands in cell-cell communication lists:
1. FLRT1: listed by ConnectomeDB2025; inferred from the human pair; PMID 22405201
2. FLRT2: listed by ConnectomeDB2025; inferred from the human pair; PMID 22405201, 30477585
3. FLRT3 (Leucine-rich repeat transmembrane protein FLRT3): listed by ConnectomeDB2025; inferred from the human pair; PMID 22405201, 30477585, 36746957
4. TENM2 (Teneurin-2): listed by ConnectomeDB2025; inferred from the human pair; PMID 24273166, 32358586, 36746957
5. TENM4: listed by ConnectomeDB2025; inferred from the human pair; PMID 24273166